Organism: Photobacterium indicum. Proteins placed by automatic annotation (unreviewed entries).

Sub-pathway: S-adenosyl-L-methionine from L-methionine
Step 1 of 1: methionine adenosyltransferase (EC 2.5.1.6). Genes: metK (C9J47_26025, A0A2T3L1I5)
  L-methionine + ATP + H2O = S-adenosyl-L-methionine + phosphate + diphosphate [RHEA:21080]

Pathway: S-adenosyl-L-methionine biosynthesis (amino-acid biosynthesis) in Photobacterium indicum.
